Pathway: Tyrosine metabolism - Rhodovulum sp. P5
KEGG pathway rhc00350
Organism: Rhodovulum sp. P5 (Prokaryotes > Bacteria > Alphaproteobacteria > Rhodovulum)
Genes are placed on KEGG's reference pathway by orthology. The organism may not use every step.
Class: Metabolism > Amino acid metabolism

[Reactions]
  L-Tyrosine <=> 3-(4-Hydroxyphenyl)pyruvate. L-Tyrosine + 2-Oxoglutarate <=> 3-(4-Hydroxyphenyl)pyruvate + L-Glutamate (R00734, EC 2.6.1.1, 2.6.1.57, 2.6.1.9). Catalysed by aspartate aminotransferase: RGUI_3365; histidinol-phosphate aminotransferase: RGUI_1422, RGUI_3796; aromatic-amino-acid transaminase: RGUI_3348.
  3,4-Dihydroxy-L-phenylalanine => Dopamine. 3,4-Dihydroxy-L-phenylalanine <=> Dopamine + CO2 (R02080, EC 4.1.1.28). Catalysed by aromatic-L-amino-acid/L-tryptophan decarboxylase: RGUI_0736.
  L-Tyrosine => Tyramine. L-Tyrosine <=> Tyramine + CO2 (R00736, EC 4.1.1.28). Catalysed by aromatic-L-amino-acid/L-tryptophan decarboxylase: RGUI_0736.
  3-Fumarylpyruvate => Pyruvate + Fumarate. 3-Fumarylpyruvate + H2O <=> Fumarate + Pyruvate (R01085, EC 3.7.1.20). Catalysed by fumarylpyruvate hydrolase: RGUI_1297.
  L-Tyrosine <=> 4-Coumarate. L-Tyrosine <=> 4-Coumarate + Ammonia (R00737, EC 4.3.1.23). Catalysed by tyrosine ammonia-lyase: RGUI_4072.
  2,4-Dihydroxyhept-2-enedioate => Succinate semialdehyde. Succinate semialdehyde + Pyruvate <=> 2,4-Dihydroxyhept-2-enedioate (R01647, EC 4.1.2.52). Catalysed by 4-hydroxy-2-oxoheptanedioate aldolase: RGUI_3512.
  Succinate semialdehyde => Succinate. Succinate semialdehyde + NAD+ + H2O <=> Succinate + NADH + H+ (R00713, EC 1.2.1.16). Catalysed by succinate-semialdehyde dehydrogenase / glutarate-semialdehyde dehydrogenase: RGUI_1120.
  Succinate semialdehyde => Succinate. Succinate semialdehyde + NADP+ + H2O <=> Succinate + NADPH + H+ (R00714, EC 1.2.1.16, 1.2.1.79). Catalysed by succinate-semialdehyde dehydrogenase / glutarate-semialdehyde dehydrogenase: RGUI_1120.
  3,4-Dihydroxyphenylethyleneglycol <=> 3,4-Dihydroxymandelaldehyde. 3,4-Dihydroxyphenylethyleneglycol + NAD+ <=> 3,4-Dihydroxymandelaldehyde + NADH + H+ (R04880, EC 1.1.1.1). Catalysed by S-(hydroxymethyl)glutathione dehydrogenase / alcohol dehydrogenase: RGUI_0958; alcohol dehydrogenase, propanol-preferring: RGUI_3476.
